# Two-component system - Paracoccus contaminans
KEGG pathway pcon02020
Organism: Paracoccus contaminans (Prokaryotes > Bacteria > Alphaproteobacteria > Paracoccus)
Projected from a reference pathway through KEGG orthologs, so not all of it need apply to this organism.
Class: Environmental Information Processing > Signal transduction

Interactions and regulation (reference wiring, genes placed by orthology)
* Orthophosphate is linked to B0A89_00030 [phoR] (relation type not given).
* B0A89_00030 [phoR] activates B0A89_11610 [phoB] by phosphorylation.
* B0A89_11610 [phoB] induces expression of B0A89_06005 [ALP].
* Potassium cation is linked to B0A89_11100 [envZ] (relation type not given).
* B0A89_11100 [envZ] activates B0A89_03585 [ompR] by phosphorylation.
* B0A89_07190 [glnD] activates B0A89_02090 [glnB].
* B0A89_02090 [glnB] activates B0A89_08415 [glnL].
* B0A89_08415 [glnL] activates B0A89_08420 [glnG] by phosphorylation.
* B0A89_08420 [glnG] induces expression of B0A89_00580 [glnA]/B0A89_02095 [glnA]/B0A89_10660 [glnA].
* Nitrogen is linked to B0A89_08415 [glnL] and B0A89_08425 [ntrY] (relation type not given).
* B0A89_08425 [ntrY] activates B0A89_08430 [ntrX] by phosphorylation.
* Succinate/(S)-Malate/L-Aspartate is linked to B0A89_02825 [dctB] (relation type not given).
* B0A89_09450 [cckA] activates B0A89_11720 [chpT] by phosphorylation.
* B0A89_11720 [chpT] activates B0A89_01710 [ctrA] by phosphorylation.
* B0A89_00660 [pleD] is linked to 3',5'-Cyclic diGMP (relation type not given).
* B0A89_06060 [regB] activates B0A89_06050 [regA] by phosphorylation.
* B0A89_06050 [regA] induces expression of B0A89_11305 [CYC], B0A89_04670 [UQCRFS1], B0A89_04665 [CYTB], B0A89_04660 [CYC1], B0A89_01250 [ccoN], B0A89_01245 [ccoO], B0A89_01240 [ccoQ], B0A89_01235 [ccoP], B0A89_07685 [cydA] and B0A89_07690 [cydB].

Genes
* B0A89_00030: two-component sensor histidine kinase [K07636; EC 2.7.13.3]
* B0A89_11610: phosphate regulon transcriptional regulatory protein PhoB [K07657]
* B0A89_06005: alkaline phosphatase [K01077; EC 3.1.3.1]
* B0A89_07965: alkaline phosphatase [K01113; EC 3.1.3.1]
* B0A89_11585: phosphonate ABC transporter substrate-binding protein [K02040]
* B0A89_11100: two-component sensor histidine kinase [K07638; EC 2.7.13.3]
* B0A89_03585: DNA-binding response regulator [K07659]
* B0A89_13340: serine protease [K04771; EC 3.4.21.107]
* B0A89_09520: hypothetical protein [K02406]
* B0A89_04070: flagellar motor stator protein MotA [K02556]
* B0A89_14215: hypothetical protein [K07649; EC 2.7.13.3]
* B0A89_14195: tripartite tricarboxylate transporter TctA [K07793]
* B0A89_14200: hypothetical protein [K07794]
* B0A89_14205: tricarboxylic transporter [K07795]
* B0A89_08730: chromosomal replication initiation protein DnaA [K02313]
* B0A89_03985: LuxR family transcriptional regulator [K07782]
* B0A89_13255: hypothetical protein [K02280]
* B0A89_07190: [protein-PII] uridylyltransferase [K00990; EC 2.7.7.59]
* B0A89_02090: transcriptional regulator [K04751]
* B0A89_08415: PAS domain-containing sensor histidine kinase [K07708; EC 2.7.13.3]
* B0A89_08420: nitrogen regulation protein NR(I) [K07712]
* B0A89_00580: glutamine synthetase [K01915; EC 6.3.1.2]
* B0A89_02095: type I glutamate--ammonia ligase [K01915; EC 6.3.1.2]
* B0A89_10660: glutamine synthetase [K01915; EC 6.3.1.2]
* B0A89_08425: PAS domain-containing sensor histidine kinase [K13598; EC 2.7.13.3]
* B0A89_08430: sigma-54-dependent Fis family transcriptional regulator [K13599]
* B0A89_08010: acetyl-CoA acetyltransferase [K00626; EC 2.3.1.9]
* B0A89_09655: acetyl-CoA acetyltransferase [K00626; EC 2.3.1.9]
* B0A89_14365: acetyl-CoA acetyltransferase [K00626; EC 2.3.1.9]
* B0A89_02825: two-component system sensor histidine kinase [K10125; EC 2.7.13.3]
* B0A89_00660: hypothetical protein [K02488; EC 2.7.7.65]
* B0A89_09450: hypothetical protein [K13587; EC 2.7.13.3]
* B0A89_11720: histidine phosphotransferase [K13588]
* B0A89_01710: DNA-binding response regulator [K13584]
* B0A89_03440: C4-dicarboxylate ABC transporter [K11688]
* B0A89_10365: ABC transporter substrate-binding protein [K11688]
* B0A89_11745: ABC transporter substrate-binding protein [K11688]
* B0A89_11905: C4-dicarboxylate ABC transporter [K11688]
* B0A89_13775: C4-dicarboxylate ABC transporter substrate-binding protein [K11688]
* B0A89_14130: ABC transporter substrate-binding protein [K11688]
* B0A89_03435: TRAP transporter small permease protein [K11689]
* B0A89_10355: C4-dicarboxylate ABC transporter [K11689]
* B0A89_11900: TRAP transporter small permease protein [K11689]
* B0A89_13770: ABC transporter substrate-binding protein [K11689]
* B0A89_14125: TRAP transporter small permease protein [K11689]
* B0A89_03430: C4-dicarboxylate ABC transporter permease [K11690]
* B0A89_10360: C4-dicarboxylate ABC transporter [K11690]
* B0A89_11895: C4-dicarboxylate ABC transporter permease [K11690]
* B0A89_13765: C4-dicarboxylate ABC transporter permease [K11690]
* B0A89_14120: ABC transporter permease [K11690]
* B0A89_06060: hypothetical protein [K15011; EC 2.7.13.3]
* B0A89_06050: two-component system response regulator [K15012]
* B0A89_04670: ubiquinol-cytochrome c reductase iron-sulfur subunit [K00411; EC 7.1.1.8]
* B0A89_04665: cytochrome b [K00412]
* B0A89_04660: hypothetical protein [K00413]
* B0A89_11305: cytochrome c family protein [K08738]
* B0A89_01250: cytochrome-c oxidase, cbb3-type subunit I [K00404; EC 7.1.1.9]
* B0A89_01245: cytochrome-c oxidase, cbb3-type subunit II [K00405]
* B0A89_01240: cbb3-type cytochrome C oxidase subunit 3 [K00407]
* B0A89_01235: cytochrome-c oxidase, cbb3-type subunit III [K00406]
* B0A89_07685: cytochrome ubiquinol oxidase subunit I [K00425; EC 7.1.1.7]
* B0A89_07690: cytochrome d ubiquinol oxidase subunit II [K00426; EC 7.1.1.7]
* B0A89_03625: transporter [K12340]
* B0A89_01560: sugar ABC transporter substrate-binding protein [K01991]
* B0A89_12045: UDP-N-acetylglucosamine 2-epimerase (non-hydrolyzing) [K01791; EC 5.1.3.14]
